Glycine, serine and threonine metabolism in Zygosaccharomyces rouxii
Subsystem of ecModel_batch (Yeast-Species-GEMs, ec_Zygosaccharomyces_rouxii_GEM), a genome-scale metabolic model of Zygosaccharomyces rouxii. It holds 67 reactions and 34 genes.

1. 4-hydroxy-L-threonine synthase, EC 4.2.3.1
   4-(phosphonooxy)-L-threonine + H2O → 4-hydroxy-L-threonine + phosphate  (cytoplasm)
   Genes: C5DVQ5_ZYGRC

2. alanine glyoxylate aminotransferase, EC 2.6.1.44
   glyoxylate + L-alanine → L-glycine + pyruvate  (cytoplasm)
   Genes: C5DX89_ZYGRC

3. glycine hydroxymethyltransferase (reversible) (arm)
   5,10-methylenetetrahydrofolate + H2O + L-glycine → pmet_r_0502_REV  (cytoplasm)
   Genes: C5DRK3_ZYGRC or C5DX90_ZYGRC

4. glycine hydroxymethyltransferase (reversible) (No1)
   1.7581e-05 prot_C5DRK3 + pmet_r_0502_REV → L-serine + THF  (cytoplasm)
   Genes: C5DRK3_ZYGRC

5. L-serine deaminase, EC 4.3.1.17, 4.3.1.19
   L-serine → ammonium + pyruvate  (cytoplasm)
   Genes: C5DZ64_ZYGRC or ZYRO0F15774g

6. L-serine dehydrogenase, EC 1.1.1.381
   L-serine + NADP(+) → H+ + L-alpha-formylglycine + NADPH  (cytoplasm)
   Genes: C5DPS5_ZYGRC

7. cystathionine beta-synthase (No1)
   L-homocysteine + L-serine + 1.292e-05 prot_C5DZT7 → H2O + L-cystathionine  (cytoplasm)
   Genes: C5DZT7_ZYGRC

8. cystathionine g-lyase, EC 4.4.1.1
   H2O + L-cystathionine → 2-oxobutanoate + ammonium + L-cysteine  (cytoplasm)
   Genes: C5DVD2_ZYGRC

9. O-succinylhomoserine lyase (L-cysteine), EC 4.4.1.1
   L-cysteine + O-succinyl-L-homoserine → H+ + L-cystathionine + succinate  (cytoplasm)
   Genes: C5DRG8_ZYGRC or C5DVD2_ZYGRC

10. O-succinylhomoserine lyase (L-cysteine) (reversible), EC 4.4.1.1
   H+ + L-cystathionine + succinate → L-cysteine + O-succinyl-L-homoserine  (cytoplasm)
   Genes: C5DRG8_ZYGRC or C5DVD2_ZYGRC

11. glycine hydroxymethyltransferase (arm)
   L-serine + THF → pmet_r_0502  (cytoplasm)
   Genes: C5DRK3_ZYGRC or C5DX90_ZYGRC

12. glycine hydroxymethyltransferase (No1)
   pmet_r_0502 + 1.8519e-05 prot_C5DRK3 → 5,10-methylenetetrahydrofolate + H2O + L-glycine  (cytoplasm)
   Genes: C5DRK3_ZYGRC

13. glycine hydroxymethyltransferase (No2)
   pmet_r_0502 + 1.8519e-05 prot_C5DX90 → 5,10-methylenetetrahydrofolate + H2O + L-glycine  (cytoplasm)
   Genes: C5DX90_ZYGRC

14. tryptophan synthase (indoleglycerol phosphate) (No1)
   1-C-(indol-3-yl)glycerol 3-phosphate + L-serine + 0.012456 prot_C5E048 → glyceraldehyde 3-phosphate + H2O + L-tryptophan  (cytoplasm)
   Genes: C5E048_ZYGRC

15. glycine hydroxymethyltransferase (reversible) (No2)
   1.7581e-05 prot_C5DX90 + pmet_r_0502_REV → L-serine + THF  (cytoplasm)
   Genes: C5DX90_ZYGRC

16. sedoheptulose bisphosphatase, EC 3.1.3.37
   sedoheptulose 1,7-bisphosphate → phosphate + sedoheptulose 7-phosphate  (cytoplasm)
   Genes: C5DV40_ZYGRC

17. aspartate kinase (No1)
   ATP + L-aspartate + 1.2237e-06 prot_C5DWQ0 → 4-phospho-L-aspartate + ADP  (cytoplasm)
   Genes: C5DWQ0_ZYGRC

18. aspartate-semialdehyde dehydrogenase, EC 1.2.1.11
   4-phospho-L-aspartate + H+ + NADPH → L-aspartate 4-semialdehyde + NADP(+) + phosphate  (cytoplasm)
   Genes: C5DYK4_ZYGRC

19. homoserine dehydrogenase (NADH), EC 1.1.1.3
   H+ + L-aspartate 4-semialdehyde + NADH → L-homoserine + NAD  (cytoplasm)
   Genes: C5DRI8_ZYGRC

20. homoserine kinase, EC 2.7.1.39
   ATP + L-homoserine → ADP + H+ + O-phospho-L-homoserine  (cytoplasm)
   Genes: C5E0V9_ZYGRC

21. threonine synthase, EC 4.2.3.1
   H2O + O-phospho-L-homoserine → L-threonine + phosphate  (cytoplasm)
   Genes: C5DVQ5_ZYGRC

22. L-threonine deaminase, EC 4.3.1.17, 4.3.1.19
   L-threonine → 2-oxobutanoate + ammonium  (cytoplasm)
   Genes: C5DZ64_ZYGRC or ZYRO0F15774g

23. threonine aldolase, EC 4.1.2.48
   L-threonine → acetaldehyde + L-glycine  (cytoplasm)
   Genes: C5DXJ1_ZYGRC

24. homoserine dehydrogenase (NADP), EC 1.1.1.3
   H+ + L-aspartate 4-semialdehyde + NADPH → L-homoserine + NADP(+)  (cytoplasm)
   Genes: C5DRI8_ZYGRC

25. L-allo-threonine dehydrogenase, EC 1.1.1.381
   L-allothreonine + NADP(+) → H+ + L-2-amino-3-oxobutanoate + NADPH  (cytoplasm)
   Genes: C5DPS5_ZYGRC

26. L-allo-threonine dehydrogenase (reversible), EC 1.1.1.381
   H+ + L-2-amino-3-oxobutanoate + NADPH → L-allothreonine + NADP(+)  (cytoplasm)
   Genes: C5DPS5_ZYGRC

27. L-allo-threonine aldolase, EC 4.1.2.48
   L-allothreonine → acetaldehyde + L-glycine  (cytoplasm)
   Genes: C5DXJ1_ZYGRC

28. L-threonine deaminase (No1)
   L-threonine [mitochondrion] + 9.6787e-07 prot_C5DQT2 [cytoplasm] → 2-oxobutanoate [mitochondrion] + ammonium [mitochondrion]
   Genes: C5DQT2_ZYGRC

29. pyruvate dehydrogenase (No1)
   coenzyme A [mitochondrion] + NAD [mitochondrion] + pyruvate [mitochondrion] + 3.9739e-06 prot_C5DXA8 [cytoplasm] + 3.9739e-06 prot_C5DP81 [cytoplasm] + 3.9739e-06 prot_C5DQ72 [cytoplasm] + 3.9739e-06 prot_C5DSP9 [cytoplasm] → acetyl-CoA [mitochondrion] + carbon dioxide [mitochondrion] + NADH [mitochondrion]
   Genes: C5DQ72_ZYGRC and C5DSP9_ZYGRC and C5DXA8_ZYGRC and C5DP81_ZYGRC

30. tetrahydrofolate aminomethyltransferase (No1)
   5,10-methenyl-THF [mitochondrion] + H2O [mitochondrion] + 3.0899e-07 prot_C5DPI0 [cytoplasm] + 3.0899e-07 prot_C5DSK7 [cytoplasm] + 3.0899e-07 prot_C5DXA8 [cytoplasm] + 3.0899e-07 prot_C5E4R6 [cytoplasm] → 5-formyltetrahydrofolic acid [mitochondrion] + H+ [mitochondrion]
   Genes: C5DSK7_ZYGRC and C5DPI0_ZYGRC and C5DXA8_ZYGRC and C5E4R6_ZYGRC

31. PS synthase (1-16:0, 2-16:1), ER membrane (No1)
   CDP-diacylglycerol (1-16:0, 2-16:1) [endoplasmic reticulum membrane] + L-serine [endoplasmic reticulum membrane] + 0.00017921 prot_C5DT71 [cytoplasm] → H+ [endoplasmic reticulum membrane] + CMP [endoplasmic reticulum membrane] + phosphatidyl-L-serine (1-16:0, 2-16:1) [endoplasmic reticulum membrane]
   Genes: C5DT71_ZYGRC

32. PS synthase (1-16:1, 2-16:1), ER membrane (No1)
   CDP-diacylglycerol (1-16:1, 2-16:1) [endoplasmic reticulum membrane] + L-serine [endoplasmic reticulum membrane] + 0.00017921 prot_C5DT71 [cytoplasm] → H+ [endoplasmic reticulum membrane] + CMP [endoplasmic reticulum membrane] + phosphatidyl-L-serine (1-16:1, 2-16:1) [endoplasmic reticulum membrane]
   Genes: C5DT71_ZYGRC

33. PS synthase (1-18:0, 2-16:1), ER membrane (No1)
   CDP-diacylglycerol (1-18:0, 2-16:1) [endoplasmic reticulum membrane] + L-serine [endoplasmic reticulum membrane] + 0.00017921 prot_C5DT71 [cytoplasm] → H+ [endoplasmic reticulum membrane] + CMP [endoplasmic reticulum membrane] + phosphatidyl-L-serine (1-18:0, 2-16:1) [endoplasmic reticulum membrane]
   Genes: C5DT71_ZYGRC

34. PS synthase (1-18:1, 2-16:1), ER membrane (No1)
   CDP-diacylglycerol (1-18:1, 2-16:1) [endoplasmic reticulum membrane] + L-serine [endoplasmic reticulum membrane] + 0.00017921 prot_C5DT71 [cytoplasm] → H+ [endoplasmic reticulum membrane] + CMP [endoplasmic reticulum membrane] + phosphatidyl-L-serine (1-18:1, 2-16:1) [endoplasmic reticulum membrane]
   Genes: C5DT71_ZYGRC

35. PS synthase (1-16:0, 2-18:1), ER membrane (No1)
   CDP-diacylglycerol (1-16:0, 2-18:1) [endoplasmic reticulum membrane] + L-serine [endoplasmic reticulum membrane] + 0.00017921 prot_C5DT71 [cytoplasm] → H+ [endoplasmic reticulum membrane] + CMP [endoplasmic reticulum membrane] + phosphatidyl-L-serine (1-16:0, 2-18:1) [endoplasmic reticulum membrane]
   Genes: C5DT71_ZYGRC

36. PS synthase (1-16:1, 2-18:1), ER membrane (No1)
   CDP-diacylglycerol (1-16:1, 2-18:1) [endoplasmic reticulum membrane] + L-serine [endoplasmic reticulum membrane] + 0.00017921 prot_C5DT71 [cytoplasm] → H+ [endoplasmic reticulum membrane] + CMP [endoplasmic reticulum membrane] + phosphatidyl-L-serine (1-16:1, 2-18:1) [endoplasmic reticulum membrane]
   Genes: C5DT71_ZYGRC

37. PS synthase (1-18:0, 2-18:1), ER membrane (No1)
   CDP-diacylglycerol (1-18:0, 2-18:1) [endoplasmic reticulum membrane] + L-serine [endoplasmic reticulum membrane] + 0.00017921 prot_C5DT71 [cytoplasm] → H+ [endoplasmic reticulum membrane] + CMP [endoplasmic reticulum membrane] + phosphatidyl-L-serine (1-18:0, 2-18:1) [endoplasmic reticulum membrane]
   Genes: C5DT71_ZYGRC

38. PS synthase (1-18:1, 2-18:1), ER membrane (No1)
   CDP-diacylglycerol (1-18:1, 2-18:1) [endoplasmic reticulum membrane] + L-serine [endoplasmic reticulum membrane] + 0.00017921 prot_C5DT71 [cytoplasm] → H+ [endoplasmic reticulum membrane] + CMP [endoplasmic reticulum membrane] + phosphatidyl-L-serine (1-18:1, 2-18:1) [endoplasmic reticulum membrane]
   Genes: C5DT71_ZYGRC

39. phosphoserine phosphatase (L-serine), EC 3.1.3.3
   3-phospho-serine + H2O → L-serine + phosphate  (cytoplasm)
   Genes: C5DX25_ZYGRC

40. 5-aminolevulinate synthase (No1)
   H+ [mitochondrion] + L-glycine [mitochondrion] + succinyl-CoA [mitochondrion] + 0.00042215 prot_C5DQA9 [cytoplasm] → 5-aminolevulinate [mitochondrion] + carbon dioxide [mitochondrion] + coenzyme A [mitochondrion]
   Genes: C5DQA9_ZYGRC

41. diphosphoglyceromutase (No1)
   1,3-bisphospho-D-glycerate + 5.2411e-07 prot_C5DTS1 → 2,3-bisphospho-D-glyceric acid + H+  (cytoplasm)
   Genes: C5DTS1_ZYGRC

42. diphosphoglyceromutase (reversible) (No1)
   2,3-bisphospho-D-glyceric acid + H+ + 5.2411e-07 prot_C5DTS1 → 1,3-bisphospho-D-glycerate  (cytoplasm)
   Genes: C5DTS1_ZYGRC

43. glycine cleavage system (No1)
   L-glycine [mitochondrion] + NAD [mitochondrion] + THF [mitochondrion] + 3.0899e-07 prot_C5DPI0 [cytoplasm] + 3.0899e-07 prot_C5DSK7 [cytoplasm] + 3.0899e-07 prot_C5DXA8 [cytoplasm] + 3.0899e-07 prot_C5E4R6 [cytoplasm] → 5,10-methylenetetrahydrofolate [mitochondrion] + ammonium [mitochondrion] + carbon dioxide [mitochondrion] + NADH [mitochondrion]
   Genes: C5DSK7_ZYGRC and C5DPI0_ZYGRC and C5DXA8_ZYGRC and C5E4R6_ZYGRC

44. glycine hydroxymethyltransferase (reversible) (arm)
   5,10-methylenetetrahydrofolate + H2O + L-glycine → pmet_r_0503_REV  (mitochondrion)
   Genes: C5DRK3_ZYGRC or C5DX90_ZYGRC

45. glycine hydroxymethyltransferase (reversible) (No1)
   1.7581e-05 prot_C5DRK3 [cytoplasm] + pmet_r_0503_REV [mitochondrion] → L-serine [mitochondrion] + THF [mitochondrion]
   Genes: C5DRK3_ZYGRC

46. glycine hydroxymethyltransferase (arm)
   L-serine + THF → pmet_r_0503  (mitochondrion)
   Genes: C5DRK3_ZYGRC or C5DX90_ZYGRC

47. glycine hydroxymethyltransferase (No1)
   1.8519e-05 prot_C5DRK3 [cytoplasm] + pmet_r_0503 [mitochondrion] → 5,10-methylenetetrahydrofolate [mitochondrion] + H2O [mitochondrion] + L-glycine [mitochondrion]
   Genes: C5DRK3_ZYGRC

48. glycine-cleavage complex (lipoamide) (No1)
   H+ [mitochondrion] + L-glycine [mitochondrion] + lipoamide [mitochondrion] + 4.2801e-07 prot_C5DPI0 [cytoplasm] + 4.2801e-07 prot_C5DSK7 [cytoplasm] + 4.2801e-07 prot_C5DXA8 [cytoplasm] + 4.2801e-07 prot_C5E4R6 [cytoplasm] → carbon dioxide [mitochondrion] + S(8)-aminomethyldihydrolipoamide [mitochondrion]
   Genes: C5DSK7_ZYGRC and C5DPI0_ZYGRC and C5DXA8_ZYGRC and C5E4R6_ZYGRC

49. glycine-cleavage system (lipoamide) (No1)
   S(8)-aminomethyldihydrolipoamide [mitochondrion] + THF [mitochondrion] + 3.0899e-07 prot_C5DPI0 [cytoplasm] + 3.0899e-07 prot_C5DSK7 [cytoplasm] + 3.0899e-07 prot_C5DXA8 [cytoplasm] + 3.0899e-07 prot_C5E4R6 [cytoplasm] → 5,10-methylenetetrahydrofolate [mitochondrion] + ammonium [mitochondrion] + dihydrolipoamide [mitochondrion]
   Genes: C5DSK7_ZYGRC and C5DPI0_ZYGRC and C5DXA8_ZYGRC and C5E4R6_ZYGRC

50. glycine-cleavage complex (lipoamide) (arm)
   dihydrolipoamide + NAD → pmet_r_0505  (mitochondrion)
   Genes: (C5DSK7_ZYGRC and C5DPI0_ZYGRC and C5DXA8_ZYGRC and C5E4R6_ZYGRC) or (C5DY60_ZYGRC and C5DXA8_ZYGRC and C5DP90_ZYGRC)

51. glycine-cleavage complex (lipoamide) (No1)
   3.0899e-07 prot_C5DPI0 [cytoplasm] + 3.0899e-07 prot_C5DSK7 [cytoplasm] + 3.0899e-07 prot_C5DXA8 [cytoplasm] + 3.0899e-07 prot_C5E4R6 [cytoplasm] + pmet_r_0505 [mitochondrion] → H+ [mitochondrion] + lipoamide [mitochondrion] + NADH [mitochondrion]
   Genes: C5DSK7_ZYGRC and C5DPI0_ZYGRC and C5DXA8_ZYGRC and C5E4R6_ZYGRC

52. oxoglutarate dehydrogenase (lipoamide) (No1)
   2-oxoglutarate [mitochondrion] + H+ [mitochondrion] + lipoamide [mitochondrion] + 4.2801e-07 prot_C5DXA8 [cytoplasm] + 4.2801e-07 prot_C5DP90 [cytoplasm] + 4.2801e-07 prot_C5DY60 [cytoplasm] → carbon dioxide [mitochondrion] + S(8)-succinyldihydrolipoamide [mitochondrion]
   Genes: C5DY60_ZYGRC and C5DXA8_ZYGRC and C5DP90_ZYGRC

53. oxoglutarate dehydrogenase (dihydrolipoamide S-succinyltransferase) (No1)
   coenzyme A [mitochondrion] + S(8)-succinyldihydrolipoamide [mitochondrion] + 3.0899e-07 prot_C5DXA8 [cytoplasm] + 3.0899e-07 prot_C5DP90 [cytoplasm] + 3.0899e-07 prot_C5DY60 [cytoplasm] → dihydrolipoamide [mitochondrion] + succinyl-CoA [mitochondrion]
   Genes: C5DY60_ZYGRC and C5DXA8_ZYGRC and C5DP90_ZYGRC

54. glycine-cleavage complex (lipoamide) (No2)
   3.0899e-07 prot_C5DXA8 [cytoplasm] + pmet_r_0505 [mitochondrion] + 3.0899e-07 prot_C5DP90 [cytoplasm] + 3.0899e-07 prot_C5DY60 [cytoplasm] → H+ [mitochondrion] + lipoamide [mitochondrion] + NADH [mitochondrion]
   Genes: C5DY60_ZYGRC and C5DXA8_ZYGRC and C5DP90_ZYGRC

55. glycine-cleavage complex (lipoylprotein) (No1)
   H+ [mitochondrion] + L-glycine [mitochondrion] + lipoylprotein [mitochondrion] + 3.0899e-07 prot_C5DPI0 [cytoplasm] + 3.0899e-07 prot_C5DSK7 [cytoplasm] + 3.0899e-07 prot_C5DXA8 [cytoplasm] + 3.0899e-07 prot_C5E4R6 [cytoplasm] → carbon dioxide [mitochondrion] + S(8)-aminomethyldihydrolipoylprotein [mitochondrion]
   Genes: C5DSK7_ZYGRC and C5DPI0_ZYGRC and C5DXA8_ZYGRC and C5E4R6_ZYGRC

56. glycine-cleavage complex (lipoylprotein) (No1)
   S(8)-aminomethyldihydrolipoylprotein [mitochondrion] + THF [mitochondrion] + 3.0899e-07 prot_C5DPI0 [cytoplasm] + 3.0899e-07 prot_C5DSK7 [cytoplasm] + 3.0899e-07 prot_C5DXA8 [cytoplasm] + 3.0899e-07 prot_C5E4R6 [cytoplasm] → 5,10-methylenetetrahydrofolate [mitochondrion] + ammonium [mitochondrion] + dihydrolipoylprotein [mitochondrion]
   Genes: C5DSK7_ZYGRC and C5DPI0_ZYGRC and C5DXA8_ZYGRC and C5E4R6_ZYGRC

57. glycine-cleavage complex (lipoylprotein) (No1)
   dihydrolipoylprotein [mitochondrion] + NAD [mitochondrion] + 3.0899e-07 prot_C5DPI0 [cytoplasm] + 3.0899e-07 prot_C5DSK7 [cytoplasm] + 3.0899e-07 prot_C5DXA8 [cytoplasm] + 3.0899e-07 prot_C5E4R6 [cytoplasm] → H+ [mitochondrion] + lipoylprotein [mitochondrion] + NADH [mitochondrion]
   Genes: C5DSK7_ZYGRC and C5DPI0_ZYGRC and C5DXA8_ZYGRC and C5E4R6_ZYGRC

58. glycine hydroxymethyltransferase (No2)
   1.8519e-05 prot_C5DX90 [cytoplasm] + pmet_r_0503 [mitochondrion] → 5,10-methylenetetrahydrofolate [mitochondrion] + H2O [mitochondrion] + L-glycine [mitochondrion]
   Genes: C5DX90_ZYGRC

59. glycine hydroxymethyltransferase (reversible) (No2)
   1.7581e-05 prot_C5DX90 [cytoplasm] + pmet_r_0503_REV [mitochondrion] → L-serine [mitochondrion] + THF [mitochondrion]
   Genes: C5DX90_ZYGRC

60. phosphoglycerate dehydrogenase (No1)
   3-phosphonato-D-glycerate(3-) + NAD + 2.3304e-08 prot_C5DTI9 → 3-phospho-hydroxypyruvate + H+ + NADH  (cytoplasm)
   Genes: C5DTI9_ZYGRC

61. phosphoserine transaminase (No1)
   3-phospho-hydroxypyruvate + L-glutamate + 1.225e-05 prot_C5DWG5 → 2-oxoglutarate + 3-phospho-serine  (cytoplasm)
   Genes: C5DWG5_ZYGRC

62. phosphoglycerate mutase (arm)
   3-phosphonato-D-glycerate(3-) → pmet_r_0893  (cytoplasm)
   Genes: ZYRO0A05896g or C5DTS1_ZYGRC

63. phosphoglycerate mutase (No1)
   pmet_r_0893 + 5.2411e-07 prot_C5DPT2 → 2-phospho-D-glyceric acid  (cytoplasm)
   Genes: ZYRO0A05896g

64. phosphoglycerate mutase (reversible) (arm)
   2-phospho-D-glyceric acid → pmet_r_0893_REV  (cytoplasm)
   Genes: ZYRO0A05896g or C5DTS1_ZYGRC

65. phosphoglycerate mutase (reversible) (No1)
   5.2411e-07 prot_C5DPT2 + pmet_r_0893_REV → 3-phosphonato-D-glycerate(3-)  (cytoplasm)
   Genes: ZYRO0A05896g

66. phosphoglycerate mutase (reversible) (No2)
   5.2411e-07 prot_C5DTS1 + pmet_r_0893_REV → 3-phosphonato-D-glycerate(3-)  (cytoplasm)
   Genes: C5DTS1_ZYGRC

67. phosphoglycerate mutase (No2)
   5.2411e-07 prot_C5DTS1 + pmet_r_0893 → 2-phospho-D-glyceric acid  (cytoplasm)
   Genes: C5DTS1_ZYGRC